Lipopolysaccharide Biosynthesis / Recycling in Lactococcus piscium MKFS47
Subsystem of EMBL GEMs Lactococcus piscium MKFS47, a genome-scale metabolic model of Lactococcus piscium MKFS47. It holds 4 reactions.
The model file names no subsystems; reactions are grouped by the subsystem or pathway that their identifiers have in BiGG, VMH, KEGG or MetaCyc, so a group may be only a fragment of its pathway.

reaction | equation | compartment | EC | gene rule | PMID
OGLT: Galactosyltransferase LPS O antigen biosynthesis | Undecaprenyl phosphate + UDPgalactose -> UMP + Undecaprenyl-diphosphate-galactose | cytosol | - | - | -
ORLT: Rhamnosyl transferase LPS O antigen biosynthesis | DTDP-L-rhamnose + Undecaprenyl-diphosphate-galactose -> DTDP + H+ + Undecaprenyl-diphosphate-galactose-rhamnose | cytosol | - | - | -
OMLT: Mannosyl transferase LPS O antigen biosynthesis | GDP-D-mannose + Undecaprenyl-diphosphate-galactose-rhamnose -> GDP + H+ + Undecaprenyl-diphosphate-galactose-rhamnose-mannose | cytosol | - | - | -
OALT: Abequosyl transferase LPS O antigen biosynthesis | Undecaprenyl-diphosphate-galactose-rhamnose-mannose + CDP-abequose -> CDP + H+ + Undecaprenyl diphosphate galactose-rhamnose-mannose-abequose | cytosol | - | - | -